Human papillomavirus infection - Nannospalax galili (Upper Galilee mountains blind mole rat)
KEGG pathway ngi05165
Organism: Nannospalax galili (Upper Galilee mountains blind mole rat) (Eukaryotes > Animals > Mammals > Rodents)
Derived from the reference map by orthology, which does not show that the pathway is active here.
Class: Human Diseases > Infectious disease: viral

Human papillomavirus (HPV) is a non-enveloped, double-stranded DNA virus. HPV infect mucoal and cutaneous epithelium resulting in several types of pathologies, most notably, cervical cancer. All types of HPV share a common genomic structure and encode eight proteins: E1, E2, E4, E5, E6, and E7 (early) and L1 and L2 (late). It has been demonstrated that E1 and E2 are involved in viral transcription and replication. The functions of the E4 protein is not yet fully understood. E5, E6, and E7 act as oncoproteins. E5 inhibits the V-ATPase, prolonging EGFR signaling and thereby promoting cell proliferation. The expression of E6 and E7 not only inhibits the tumor suppressors p53 and Rb, but also alters additional signalling pathways. Among these pathways, PI3K/Akt signalling cascade plays a very important role in HPV-induced carcinogenesis. The L1 and L2 proteins form icosahedral capsids for progeny virion generation.

Interactions and regulation (reference wiring, genes placed by orthology):
* Wnt1 group (Wnt1, Wnt2b, Wnt2, Wnt3a, Wnt3, Wnt4, Wnt5b, Wnt5a, Wnt6, Wnt7b, Wnt7a, Wnt8a, Wnt8b, Wnt9a, Wnt9b, Wnt10b, Wnt10a, Wnt11, Wnt16) activates Fzd7 group (Fzd7, Fzd1, Fzd2, Fzd3, Fzd4, Fzd5, Fzd8, Fzd6, Fzd9, Fzd10).
* Fzd7 group activates Dvl3/Dvl1/Dvl2.
* Dvl3/Dvl1/Dvl2 inhibits Gsk3b.
* The complex of Gsk3b + Axin1/Axin2 + Apc2/Apc inhibits Ctnnb1.
* The complex of Pard6a/Pard6b/Pard6g + Prkci/Prkcz + Cdc42 + Pard3 binds the complex of Magi1 + Pten.
* Ube3a inhibits the complex of Crb3 + 103729163 [INADL] + Pals1, the complex of Magi1 + Pten and the complex of Scrib + Dlg1/Dlg2/Dlg3 + Llgl2/Llgl1.
* Tlr3 activates Ticam1.
* Ticam1 activates Traf3.
* Traf3 activates the complex of Ikbke + Tbk1.
* The complex of Ikbke + Tbk1 activates Irf3.
* Irf3 induces expression of Ifnb1/103746144 [IFNB].
* Ube3a activates Ctnnb1.
* Ctnnb1 binds Tert.
* Tert binds Tcf7/Tcf7l1/Tcf7l2.
* Ep300/Crebbp activates Tp53.
* Tada3 activates Tp53.
* Vwf group (Vwf, Thbs1, Thbs2, Thbs4, Thbs3, Comp, Fn1, Col1a1, Col1a2, Col2a1, Col4a2, Col4a1, Col4a5, Col4a6, Col4a4, Col4a3, Col6a2, Col6a1, Col6a3, Col6a6, Col6a5, Col9a3, Col9a1, Lama1, Lama2, Lama5, Lama3, Lama4, Lamb1, Lamb2, Lamb3, Lamb4, Lamc1, Lamc2, Lamc3, Chad, Reln, Spp1, Vtn, Tnc, Tnn, Tnr, Tnxb, Ibsp, 103747522 [COL6A], 103740954 [LAMA1_2]) activates the complex of Itga1 group (Itga1, Itga2, Itga2b, Itga3, Itga4, Itga5, Itga6, Itga7, Itga8, Itga9, Itga10, Itga11, Itgav) + Itgb1 group (Itgb1, Itgb3, Itgb4, Itgb5, Itgb6, Itgb7, Itgb8) + Ptk2.
* Tnf activates Tnfrsf1a.
* Faslg activates Fas.
* Fas activates Fadd.
* Fadd activates Casp8.
* Casp8 activates Casp3/103744668 [CASP3].
* Tradd activates Fadd.
* Ptk2 activates Pxn.
* Pten inhibits Phosphatidylinositol-3,4,5-trisphosphate.
* Phosphatidylinositol-3,4,5-trisphosphate activates Akt3/Akt2/Akt1.
* Akt3/Akt2/Akt1 inhibits the complex of Tsc1 + Tsc2 and Foxo1.
* Akt3/Akt2/Akt1 inhibits Bad and Gsk3b by phosphorylation.
* Akt3/Akt2/Akt1 activates Ikbkg/Chuk/Ikbkb and Mdm2 by phosphorylation.
* Akt3/Akt2/Akt1 indirectly activates Vegfa.
* The complex of Tsc1 + Tsc2 inhibits Rheb.
* Rheb activates Mtor.
* Mtor activates Rps6kb1/Rps6kb2 by phosphorylation.
* Ikbkg/Chuk/Ikbkb indirectly activates Nfkb1/Rela.
* Gsk3b inhibits Ccnd1 by phosphorylation.
* Foxo1 induces expression of Cdkn1b and Cdkn1a.
* Cdkn1a inhibits the complex of Cdk2 + Ccne1/Ccne2.
* The complex of Cdk2 + Ccne1/Ccne2 activates Rb1/Rbl1/Rbl2.
* Rb1/Rbl1/Rbl2 dissociates from E2f1.
* E2f1 induces expression of Ccna2/Ccna1 and Ccne1/Ccne2.
* Cdkn1b inhibits the complex of Cdk4/Cdk6 + Ccnd1/Ccnd2/Ccnd3 and the complex of Cdk2 + Ccne1/Ccne2.
* The complex of Cdk4/Cdk6 + Ccnd1/Ccnd2/Ccnd3 activates Rb1/Rbl1/Rbl2.
* Mdm2 inhibits Tp53.
* Ube3a inhibits the complex of Tsc1 + Tsc2 by phosphorylation.
* Ppp2ca group (Ppp2ca, Ppp2cb, Ppp2r1b, Ppp2r1a, Ppp2r2c, Ppp2r2d, Ppp2r2b, Ppp2r2a, Ppp2r3a, Ppp2r3c, Ppp2r3b, Ppp2r5b, Ppp2r5e, Ppp2r5a, Ppp2r5c, Ppp2r5d) inhibits Akt3/Akt2/Akt1.
* Ube3a inhibits Tp53.
* Tp53 induces expression of Cdkn1b and Cdkn1a.
* Psmc1 activates Rb1/Rbl1/Rbl2.
* Pdgfrb activates Pik3ca group (Pik3ca, Pik3cd, Pik3cb, Pik3r1, Pik3r2, Pik3r3) and Grb2.
* Pik3ca group activates Phosphatidylinositol-3,4,5-trisphosphate.
* Grb2 activates Sos1/Sos2.
* Sos1/Sos2 activates Hras/Kras/Nras.
* Hras/Kras/Nras activates Raf1.
* Raf1 activates Map2k1/Map2k2 by phosphorylation.
* Map2k1/Map2k2 activates Mapk1/Mapk3 by phosphorylation.
* Egf activates Egfr.
* Egfr activates Grb2.
* Egfr induces expression of Ptgs2.
* Egfr indirectly activates Pik3ca group.
* Ptgs2 activates Prostaglandin E2.
* Atp6v1a group (Atp6v1a, Atp6v1b2, Atp6v1b1, Atp6v1c1, Atp6v1c2, Atp6v1d, Atp6v1e1, Atp6v1e2, Atp6v1f, Atp6v1g1, Atp6v1g2, Atp6v1g3, Atp6v1h, Atp6v0a1, Atp6v0a2, Tcirg1, Atp6v0a4, Atp6v0d1, Atp6v0d2, Atp6v0e2, Atp6v0e1, Atp6v0c, Atp6v0b, Atp6ap1) inhibits Egfr.
* Ube3a inhibits Nfx1.
* Nfx1 represses expression of Tert.
* The complex of Hdac2/Hdac1 + Chd4 inhibits Irf1.
* Irf1 induces expression of Ifnb1/103746144 [IFNB].
* Prostaglandin E2 activates Ptger4.
* Ptger4 activates Gnas/103741466 [GNAS].
* Gnas/103741466 [GNAS] indirectly activates 3',5'-Cyclic AMP.
* 3',5'-Cyclic AMP activates Prkaca/Prkacb.
* Prkaca/Prkacb activates Creb1 group (Creb1, Creb3l3, Creb3, Creb3l1, Creb3l4, Creb3l2, Creb5).
* Prkaca/Prkacb inhibits Bax by phosphorylation.
* Creb1 group induces expression of Ptger4.
* Ifnb1 group (Ifnb1, 103736148 [IFNA], 103746654 [IFNA], 103746653 [IFNA], 103731654 [IFNA], 103732546 [IFNA], 103746144 [IFNB]) activates the complex of 103736454 [IFNAR1] + Ifnar2.
* The complex of 103736454 [IFNAR1] + Ifnar2 activates Stat2.
* The complex of 103736454 [IFNAR1] + Ifnar2 binds Jak1 and Tyk2.
* Stat2 binds Stat1.
* Stat1 binds Stat2.
* Irf9 binds the complex of Stat1 + Stat2.
* The complex of Stat1 + Stat2 induces expression of Eif2ak2, Oasl/103740208 [OASL], Mx1/103728256 [MX] and Isg15.
* Jag1 activates Notch1 group (Notch1, Notch2, Notch3, Notch4).
* Rfng/Lfng/Mfng inhibits Notch1 group.
* The complex of Nfx1 + Psen1 indirectly induces expression of Notch1 group.
* The complex of Notch1 group + Rbpjl/Rbpj + Maml3/Maml2/Maml1 induces expression of Hes1 group (Hes1, Hes6, Hes7, Hes2, Hes3, Hes5) and Heyl/Hey2/Hey1.

Genes:
* Wnt1 (103750567): Wnt family member 1 [K03209]
* Wnt2b (103734912): Wnt family member 2B [K00182]
* Wnt2 (103737375): Wnt family member 2 [K00182]
* Wnt3a (103739037): Wnt family member 3A [K00312]
* Wnt3 (103724772): Wnt family member 3 [K00312]
* Wnt4 (103746395): Wnt family member 4 [K00408]
* Wnt5b (103739374): Wnt family member 5B [K00444]
* Wnt5a (103749032): Wnt family member 5A [K00444]
* Wnt6 (103727729): Wnt family member 6 [K00445]
* Wnt7b (103743417): Wnt family member 7B [K00572]
* Wnt7a (103730373): Wnt family member 7A [K00572]
* Wnt8a (103735176): Wnt family member 8A [K00714]
* Wnt8b (103743982): Wnt family member 8B [K00714]
* Wnt9a (103740409): Wnt family member 9A [K01064]
* Wnt9b (103724773): Wnt family member 9B [K01064]
* Wnt10b (103750565): Wnt family member 10B [K01357]
* Wnt10a (103727730): Wnt family member 10A [K01357]
* Wnt11 (103743015): Wnt family member 11 [K01384]
* Wnt16 (103730604): Wnt family member 16 [K01558]
* Fzd7 (103736031): frizzled class receptor 7 [K02432]
* Fzd1 (103725249): frizzled class receptor 1 [K02432]
* Fzd2 (103738297): frizzled class receptor 2 [K02235]
* Fzd3 (103729990): frizzled class receptor 3 [K02329]
* Fzd4 (103742963): frizzled class receptor 4 [K02354]
* Fzd5 (103744444): frizzled class receptor 5 [K02375]
* Fzd8 (103748031): frizzled class receptor 8 [K02375]
* Fzd6 (103748769): frizzled class receptor 6 [K02376]
* Fzd9 (103746251): frizzled class receptor 9 [K02842]
* Fzd10 (103750619): frizzled class receptor 10 [K02842]
* Dvl3 (103732646): dishevelled segment polarity protein 3 [K02353]
* Dvl1 (103749746): dishevelled segment polarity protein 1 [K02353]
* Dvl2 (103752158): dishevelled segment polarity protein 2 [K02353]
* Gsk3b (103741948): glycogen synthase kinase 3 beta [K03083; EC 2.7.11.26]
* Axin1 (103748223): axin 1 [K02157]
* Axin2 (103742203): axin 2 [K04385]
* Apc2 (103737324): APC2, WNT signaling pathway regulator [K02085]
* Apc (103735168): APC, WNT signaling pathway regulator [K02085]
* Ctnnb1 (103747127): catenin beta 1 [K02105]
* Csnk1a1 (103738092): casein kinase 1 alpha 1 [K08957; EC 2.7.11.1]
* Tert (103749674): telomerase reverse transcriptase [K11126; EC 2.7.7.49]
* Tcf7 (103729786): transcription factor 7 (T-cell specific, HMG-box) [K02620]
* Tcf7l1 (103739783): transcription factor 7 like 1 [K04490]
* Tcf7l2 (103731749): transcription factor 7 like 2 [K04491]
* Ube3a (103734598): ubiquitin protein ligase E3A [K10587; EC 2.3.2.26]
* Tlr3 (103750490): toll like receptor 3 [K05401]
* Ticam1 (103737218): toll like receptor adaptor molecule 1 [K05842]
* Traf3 (103727622): TNF receptor associated factor 3 [K03174]
* Ikbke (103725939): inhibitor of nuclear factor kappa B kinase subunit epsilon [K07211; EC 2.7.11.10]
* Tbk1 (103730726): TANK binding kinase 1 [K05410; EC 2.7.11.10]
* Irf3 (103743674): interferon regulatory factor 3 [K05411]
* Ifnb1 (103743951): interferon beta 1 [K05415]
* 103746144: interferon beta-like [K05415]
* Ep300 (103743486): E1A binding protein p300 [K04498; EC 2.3.1.48]
* Crebbp (103744441): CREB binding protein [K04498; EC 2.3.1.48]
* Tada3 (103751422): transcriptional adaptor 3 [K11315]
* Tp53 (103752115): tumor protein p53 [K04451]
* Magi1 (103729135): membrane associated guanylate kinase, WW and PDZ domain containing 1 [K05631]
* Pten (103738044): phosphatase and tensin homolog [K01110; EC 3.1.3.16, 3.1.3.48, 3.1.3.67]
* Pard3 (103745649): par-3 family cell polarity regulator [K04237]
* Pard6a (103738891): par-6 family cell polarity regulator alpha [K06093]
* Pard6b (103735770): par-6 family cell polarity regulator beta [K06093]
* Pard6g (103746967): par-6 family cell polarity regulator gamma [K06093]
* Prkci (103731703): protein kinase C iota [K06069; EC 2.7.11.13]
* Prkcz (103749769): protein kinase C zeta [K18952; EC 2.7.11.13]
* Cdc42 (103746394): cell division cycle 42 [K04393]
* Scrib (103735277): scribbled planar cell polarity protein [K16175]
* Dlg1 (103738531): discs large MAGUK scaffold protein 1 [K12076]
* Dlg2 (103742979): discs large MAGUK scaffold protein 2 [K12075]
* Dlg3 (103743164): discs large MAGUK scaffold protein 3 [K21098]
* Llgl2 (103732724): LLGL2, scribble cell polarity complex component [K06094]
* Llgl1 (103724832): LLGL1, scribble cell polarity complex component [K06094]
* Crb3 (103737186): crumbs 3, cell polarity complex component [K06090]
* 103729163: inaD-like protein [K06092]
* Pals1 (103749284): membrane palmitoylated protein 5 [K06091]
* Vwf (103727534): von Willebrand factor [K03900]
* Thbs1 (103727450): thrombospondin 1 [K16857]
* Thbs2 (103742336): thrombospondin 2 [K04659]
* Thbs4 (103750279): thrombospondin 4 [K04659]
* Thbs3 (103750946): thrombospondin 3 [K04659]
* Comp (103726858): cartilage oligomeric matrix protein [K04659]
* Fn1 (103727691): fibronectin 1 [K05717]
* Col1a1 (103738382): collagen type I alpha 1 chain [K06236]
* Col1a2 (103725222): collagen type I alpha 2 chain [K06236]
* Col2a1 (103740626): collagen type II alpha 1 chain [K19719]
* Col4a2 (103751683): collagen type IV alpha 2 chain [K06237]
* Col4a1 (103751684): collagen type IV alpha 1 chain [K06237]
* Col4a5 (103750063): collagen type IV alpha 5 chain [K06237]
* Col4a6 (103750029): collagen type IV alpha 6 chain [K06237]
* Col4a4 (103727826): collagen type IV alpha 4 chain [K06237]
* Col4a3 (103727827): collagen type IV alpha 3 chain [K06237]
* Col6a2 (103739960): collagen type VI alpha 2 chain [K06238]
* Col6a1 (103739958): collagen type VI alpha 1 chain [K06238]
* 103747522: collagen alpha-4(VI) chain-like [K06238]
* Col6a3 (103726199): collagen type VI alpha 3 chain [K06238]
* Col6a6 (103727287): collagen type VI alpha 6 chain [K06238]
* Col6a5 (103727289): collagen type VI alpha 5 chain [K06238]
* Col9a3 (103742245): collagen type IX alpha 3 chain [K08131]
* Col9a1 (103752509): collagen type IX alpha 1 chain [K08131]
* Lama1 (103735414): laminin subunit alpha 1 [K05637]
* 103740954: laminin, alpha 1/2 [K05637]
* Lama2 (103729744): laminin subunit alpha 2 [K05637]
* Lama5 (103742237): laminin subunit alpha 5 [K06240]
* Lama3 (103745694): laminin subunit alpha 3 [K06240]
* Lama4 (103749527): laminin subunit alpha 4 [K06241]
* Lamb1 (103732168): laminin subunit beta 1 [K05636]
* Lamb2 (103750198): laminin subunit beta 2 [K06243]
* Lamb3 (103727074): laminin subunit beta 3 [K06244]
* Lamb4 (103732167): laminin subunit beta 4 [K06245]
* Lamc1 (103726706): laminin subunit gamma 1 [K05635]
* Lamc2 (103726677): laminin subunit gamma 2 [K06246]
* Lamc3 (103727706): laminin subunit gamma 3 [K06247]
* Chad (103738388): chondroadherin [K06248]
* Reln (103732198): reelin [K06249; EC 3.4.21.-]
* Spp1 (103731750): secreted phosphoprotein 1 [K06250]
* Vtn (103724488): vitronectin [K06251]
* Tnc (103734553): tenascin C [K06252]
* Tnn (103727986): tenascin N [K06252]
* Tnr (103727988): tenascin R [K06252]
* Tnxb (103724414): tenascin XB [K06252]
* Ibsp (103731762): integrin binding sialoprotein [K06253]
* Itga1 (103734043): integrin subunit alpha 1 [K06480]
* Itga2 (103734059): integrin subunit alpha 2 [K06481]
* Itga2b (103738294): integrin subunit alpha 2b [K06476]
* Itga3 (103738376): integrin subunit alpha 3 [K06482]
* Itga4 (103729874): integrin subunit alpha 4 [K06483]
* Itga5 (103738966): integrin subunit alpha 5 [K06484]
* Itga6 (103751741): integrin subunit alpha 6 [K06485]
* Itga7 (103738830): integrin subunit alpha 7 [K06583]
* Itga8 (103734817): integrin subunit alpha 8 [K06584]
* Itga9 (103752249): integrin subunit alpha 9 [K06585]
* Itga10 (103729511): integrin subunit alpha 10 [K06586]
* Itga11 (103736909): integrin subunit alpha 11 [K06587]
* Itgav (103728788): integrin subunit alpha V [K06487]
* Itgb1 (103745645): integrin subunit beta 1 [K05719]
* Itgb3 (103724762): integrin subunit beta 3 [K06493]
* Itgb4 (103732717): integrin subunit beta 4 [K06525]
* Itgb5 (103741999): integrin subunit beta 5 [K06588]
* Itgb6 (103744081): integrin subunit beta 6 [K06589]
* Itgb7 (103738472): integrin subunit beta 7 [K06590]
* Itgb8 (103733702): integrin subunit beta 8 [K06591]
* Ptk2 (103748419): protein tyrosine kinase 2 [K05725; EC 2.7.10.2]
* Pxn (103739977): paxillin [K05760]
* Tnf (103724452): tumor necrosis factor [K03156]
* Tnfrsf1a (103727530): TNF receptor superfamily member 1A [K03158]
* Tradd (103738912): TNFRSF1A associated via death domain [K03171]
* Faslg (103740694): Fas ligand [K04389]
* Fas (103738053): Fas cell surface death receptor [K04390]
* Fadd (103751502): Fas associated via death domain [K02373]
* Casp8 (103738672): caspase 8 [K04398; EC 3.4.22.61]
* 103744668: caspase-3-like [K02187; EC 3.4.22.56]
* Casp3 (103750475): caspase 3 [K02187; EC 3.4.22.56]
* Nherf1 (103732759): SLC9A3 regulator 1 [K13365]
* Ppp2ca (103729809): protein phosphatase 2 catalytic subunit alpha [K04382; EC 3.1.3.16]
* Ppp2cb (103743584): protein phosphatase 2 catalytic subunit beta [K04382; EC 3.1.3.16]
* Ppp2r1b (103733889): protein phosphatase 2 scaffold subunit Abeta [K03456]
* Ppp2r1a (103745507): protein phosphatase 2 scaffold subunit Aalpha [K03456]
* Ppp2r2c (103750638): protein phosphatase 2 regulatory subunit Bgamma [K04354]
* Ppp2r2d (103725821): protein phosphatase 2 regulatory subunit Bdelta [K04354]
* Ppp2r2b (103724526): protein phosphatase 2 regulatory subunit Bbeta [K04354]
* Ppp2r2a (103732390): protein phosphatase 2 regulatory subunit Balpha [K04354]
* Ppp2r3a (103740963): protein phosphatase 2 regulatory subunit B''alpha [K11583]
* Ppp2r3c (103744720): protein phosphatase 2 regulatory subunit B''gamma [K11583]
* Ppp2r3b (103750111): protein phosphatase 2 regulatory subunit B''beta [K11583]
* Ppp2r5b (103738772): protein phosphatase 2 regulatory subunit B'beta [K11584]
* Ppp2r5e (103747958): protein phosphatase 2 regulatory subunit B'epsilon [K11584]
* Ppp2r5a (103727046): protein phosphatase 2 regulatory subunit B'alpha [K11584]
* Ppp2r5c (103727634): protein phosphatase 2 regulatory subunit B'gamma [K11584]
* Ppp2r5d (103730801): protein phosphatase 2 regulatory subunit B'delta [K11584]
* Tsc1 (103742835): tuberous sclerosis 1 [K07206]
* Tsc2 (103752451): tuberous sclerosis 2 [K07207]
* Rheb (103745322): Ras homolog enriched in brain [K07208]
* Mtor (103732897): mechanistic target of rapamycin [K07203; EC 2.7.11.1]
* Rps6kb1 (103741760): ribosomal protein S6 kinase B1 [K04688; EC 2.7.11.1]
* Rps6kb2 (103725586): ribosomal protein S6 kinase B2 [K04688; EC 2.7.11.1]
* Bak1 (103739733): BCL2 antagonist/killer 1 [K14021]
* Bad (103738795): BCL2 associated agonist of cell death [K02158]
* Pdgfrb (103747076): platelet derived growth factor receptor beta [K05089; EC 2.7.10.1]
* Pik3ca (103738596): phosphatidylinositol-4,5-bisphosphate 3-kinase catalytic subunit alpha [K00922; EC 2.7.1.153]
* Pik3cd (103733121): phosphatidylinositol-4,5-bisphosphate 3-kinase catalytic subunit delta [K00922; EC 2.7.1.153]
* Pik3cb (103742946): phosphatidylinositol-4,5-bisphosphate 3-kinase catalytic subunit beta [K00922; EC 2.7.1.153]
* Pik3r1 (103738715): phosphoinositide-3-kinase regulatory subunit 1 [K02649]
* Pik3r2 (103726879): phosphoinositide-3-kinase regulatory subunit 2 [K02649]
* Pik3r3 (103730305): phosphoinositide-3-kinase regulatory subunit 3 [K02649]
* Akt3 (103746884): AKT serine/threonine kinase 3 [K04456; EC 2.7.11.1]
* Akt2 (103750757): AKT serine/threonine kinase 2 [K04456; EC 2.7.11.1]
* Akt1 (103752536): AKT serine/threonine kinase 1 [K04456; EC 2.7.11.1]
* Foxo1 (103747066): forkhead box O1 [K07201]
* Cdkn1b (103737662): cyclin dependent kinase inhibitor 1B [K06624]
* Cdkn1a (103739652): cyclin dependent kinase inhibitor 1A [K06625]
* Ccnd1 (103751498): cyclin D1 [K04503]
* Ccnd2 (103727547): cyclin D2 [K10151]
* Ccnd3 (103725891): cyclin D3 [K10152]
* Cdk4 (103742900): cyclin dependent kinase 4 [K02089; EC 2.7.11.22]
* Cdk6 (103725210): cyclin dependent kinase 6 [K02091; EC 2.7.11.22]
* Ccne1 (103740830): cyclin E1 [K06626]
* Ccne2 (103745830): cyclin E2 [K06626]
* Cdk2 (103746495): cyclin dependent kinase 2 [K02206; EC 2.7.11.22]
* Rb1 (103726779): RB transcriptional corepressor 1 [K06618]
* Rbl1 (103736926): RB transcriptional corepressor like 1 [K04681]
* Rbl2 (103731674): RB transcriptional corepressor like 2 [K16332]
* Psmc1 (103724618): proteasome 26S subunit, ATPase 1 [K03062]
* E2f1 (103751571): E2F transcription factor 1 [K17454]
* Ccna2 (103746957): cyclin A2 [K06627]
* Ccna1 (103731982): cyclin A1 [K06627]
* Atm (103731335): ATM serine/threonine kinase [K04728; EC 2.7.11.1]
* Atr (103752518): ATR serine/threonine kinase [K06640; EC 2.7.11.1]
* Vegfa (103730772): vascular endothelial growth factor A [K05448]
* Chuk (103743976): conserved helix-loop-helix ubiquitous kinase [K04467; EC 2.7.11.10]
* Ikbkb (103726621): inhibitor of nuclear factor kappa B kinase subunit beta [K07209; EC 2.7.11.10]
* Ikbkg (103731232): inhibitor of nuclear factor kappa B kinase subunit gamma [K07210]
* Nfkb1 (103728077): nuclear factor kappa B subunit 1 [K02580]
* Rela (103724994): RELA proto-oncogene, NF-kB subunit [K04735]
* Mdm2 (103745079): MDM2 proto-oncogene [K06643; EC 2.3.2.27]
* Nfx1 (103741589): nuclear transcription factor, X-box binding 1 [K12236]
* Hdac2 (103733778): histone deacetylase 2 [K06067; EC 3.5.1.98]
* Hdac1 (103745919): histone deacetylase 1 [K06067; EC 3.5.1.98]
* Chd4 (103727520): chromodomain helicase DNA binding protein 4 [K11643; EC 5.6.2.-]
* Irf1 (103747025): interferon regulatory factor 1 [K09444]
* Tbpl2 (103739216): TATA-box binding protein like 2 [K03120]
* Tbp (103742347): TATA-box binding protein [K03120]
* Tbpl1 (103724914): TATA-box binding protein like 1 [K03120]
* 103738688: H-2 class I histocompatibility antigen, Q10 alpha chain-like [K06751]
* 103740578: class I histocompatibility antigen, Non-RT1.A alpha-1 chain-like [K06751]
* 103739356: HLA class I histocompatibility antigen, B-73 alpha chain-like [K06751]
* 103744250: HLA class I histocompatibility antigen, A-30 alpha chain-like [K06751]
* 103747894: patr class I histocompatibility antigen, A-126 alpha chain-like [K06751]
* 103725555: patr class I histocompatibility antigen, A-126 alpha chain-like [K06751]
* 103752329: class I histocompatibility antigen, Gogo-B*0101 alpha chain-like [K06751]
* 103752528: patr class I histocompatibility antigen, A-126 alpha chain-like [K06751]
* 103752527: H-2 class I histocompatibility antigen, Q10 alpha chain-like [K06751]
* 103724463: patr class I histocompatibility antigen, A-126 alpha chain [K06751]
* 103731142: H-2 class I histocompatibility antigen, Q10 alpha chain-like [K06751]
* 103729790: saoe class I histocompatibility antigen, A alpha chain-like [K06751]
* 103729781: H-2 class I histocompatibility antigen, Q10 alpha chain-like [K06751]
* 103729792: saoe class I histocompatibility antigen, A alpha chain-like [K06751]
* 103729784: HLA class I histocompatibility antigen, A-23 alpha chain-like [K06751]
* 103729783: class I histocompatibility antigen, B alpha chain-like [K06751]
* Bcap31 (103731195): B-cell receptor-associated protein 31 [K14009]
* Atp6v1a (103741925): ATPase H+ transporting V1 subunit A [K02145; EC 7.1.2.2]
* Atp6v1b2 (103747668): ATPase H+ transporting V1 subunit B2 [K02147]
* Atp6v1b1 (103726958): ATPase H+ transporting V1 subunit B1 [K02147]
* Atp6v1c1 (103748771): ATPase H+ transporting V1 subunit C1 [K02148]
* Atp6v1c2 (103747611): ATPase H+ transporting V1 subunit C2 [K02148]
* Atp6v1d (103749286): ATPase H+ transporting V1 subunit D [K02149]
* Atp6v1e1 (103745895): ATPase H+ transporting V1 subunit E1 [K02150]
* Atp6v1e2 (103725755): ATPase H+ transporting V1 subunit E2 [K02150]
* Atp6v1f (103744556): ATPase H+ transporting V1 subunit F [K02151]
* Atp6v1g1 (103734513): ATPase H+ transporting V1 subunit G1 [K02152]
* Atp6v1g2 (103724454): ATPase H+ transporting V1 subunit G2 [K02152]
* Atp6v1g3 (103731799): ATPase H+ transporting V1 subunit G3 [K02152]
* Atp6v1h (103743198): ATPase H+ transporting V1 subunit H [K02144]
* Atp6v0a1 (103735898): ATPase H+ transporting V0 subunit a1 [K02154]
* Atp6v0a2 (103739020): ATPase H+ transporting V0 subunit a2 [K02154]
* Tcirg1 (103744516): T-cell immune regulator 1, ATPase H+ transporting V0 subunit a3 [K02154]
* Atp6v0a4 (103726084): ATPase H+ transporting V0 subunit a4 [K02154]
* Atp6v0d1 (103738897): ATPase H+ transporting V0 subunit d1 [K02146]
* Atp6v0d2 (103731150): ATPase H+ transporting V0 subunit d2 [K02146]
* Atp6v0e2 (103734717): ATPase H+ transporting V0 subunit e2 [K02153]
* Atp6v0e1 (103748196): ATPase H+ transporting V0 subunit e1 [K02153]
* Atp6v0c (103743931): ATPase H+ transporting V0 subunit c [K02155]
* Atp6v0b (103743867): ATPase H+ transporting V0 subunit b [K03661]
* Atp6ap1 (103731222): ATPase H+ transporting accessory protein 1 [K03662]
* Egf (103742642): epidermal growth factor [K04357]
* Egfr (103748852): epidermal growth factor receptor [K04361; EC 2.7.10.1]
* Grb2 (103732729): growth factor receptor bound protein 2 [K04364]
* Sos1 (103743944): SOS Ras/Rac guanine nucleotide exchange factor 1 [K03099]
* Sos2 (103731514): SOS Ras/Rho guanine nucleotide exchange factor 2 [K03099]
* Hras (103751075): HRas proto-oncogene, GTPase [K02833]
* Kras (103736717): KRAS proto-oncogene, GTPase [K07827]
* Nras (103734938): neuroblastoma RAS viral oncogene homolog [K07828]
* Raf1 (103751450): Raf-1 proto-oncogene, serine/threonine kinase [K04366; EC 2.7.11.1]
* Map2k1 (103736801): mitogen-activated protein kinase kinase 1 [K04368; EC 2.7.12.2]
* Map2k2 (103737276): mitogen-activated protein kinase kinase 2 [K04369; EC 2.7.12.2]
* Mapk1 (103741442): mitogen-activated protein kinase 1 [K04371; EC 2.7.11.24]
* Mapk3 (103726390): mitogen-activated protein kinase 3 [K04371; EC 2.7.11.24]
* Ptgs2 (103726651): prostaglandin-endoperoxide synthase 2 [K11987; EC 1.14.99.1]
* Ptger4 (103741335): prostaglandin E receptor 4 [K04261]
* Gnas (103741475): GNAS complex locus [K04632]
* 103741466: neuroendocrine secretory protein 55 [K04632]
* Prkaca (103751850): protein kinase cAMP-activated catalytic subunit alpha [K04345; EC 2.7.11.11]
* Prkacb (103728095): protein kinase cAMP-activated catalytic subunit beta [K04345; EC 2.7.11.11]
* Bax (103743639): BCL2 associated X, apoptosis regulator [K02159]
* Creb1 (103744440): cAMP responsive element binding protein 1 [K05870]
* Creb3l3 (103737277): cAMP responsive element binding protein 3 like 3 [K09048]
* Creb3 (103741536): cAMP responsive element binding protein 3 [K09048]
* Creb3l1 (103748795): cAMP responsive element binding protein 3 like 1 [K09048]
* Creb3l4 (103751688): cAMP responsive element binding protein 3 like 4 [K09048]
* Creb3l2 (103726130): cAMP responsive element binding protein 3 like 2 [K09048]
* Creb5 (103740829): cAMP responsive element binding protein 5 [K09047]
* Ubr4 (103724709): ubiquitin protein ligase E3 component n-recognin 4 [K10691; EC 2.3.2.27]
* Tubg1 (103735906): tubulin gamma 1 [K10389]
* 103735907: tubulin gamma-2 chain [K10389]
* Pkm (103736842): pyruvate kinase, muscle [K00873; EC 2.7.1.40]
* 103742632: pyruvate kinase PKM-like [K00873; EC 2.7.1.40]
* 103736148: interferon alpha-12-like [K05414]
* 103746654: interferon alpha-1-like [K05414]
* 103746653: interferon alpha-12-like [K05414]
* 103731654: interferon alpha-13-like [K05414]
* 103732546: interferon alpha-13-like [K05414]
* 103736454: interferon receptor 1 [K05130]
* Ifnar2 (103736458): interferon alpha and beta receptor subunit 2 [K05131]
* Jak1 (103732475): Janus kinase 1 [K11217; EC 2.7.10.2]
* Tyk2 (103747562): tyrosine kinase 2 [K11219; EC 2.7.10.2]
* Stat1 (103736156): signal transducer and activator of transcription 1 [K11220]
* Stat2 (103746519): signal transducer and activator of transcription 2 [K11221]
* Irf9 (103739430): interferon regulatory factor 9 [K04693]
* Eif2ak2 (103725269): eukaryotic translation initiation factor 2 alpha kinase 2 [K16195; EC 2.7.11.1]
* 103740208: 2'-5'-oligoadenylate synthase-like protein 2 [K14608]
* Oasl (108491210): 2'-5'-oligoadenylate synthetase like [K14608]
* 103728256: interferon-induced GTP-binding protein Mx2-like [K14754]
* Mx1 (103748455): MX dynamin like GTPase 1 [K14754]
* Isg15 (103749728): ISG15 ubiquitin-like modifier [K12159]
* Jag1 (103729189): jagged 1 [K06052]
* Notch1 (103741215): notch 1 [K02599]
* Notch2 (103732001): notch 2 [K20994]
* Notch3 (103731622): notch 3 [K20995]
* Notch4 (103724403): notch 4 [K20996]
* Psen1 (103747390): presenilin 1 [K04505; EC 3.4.23.-]
* Rfng (103730070): RFNG O-fucosylpeptide 3-beta-N-acetylglucosaminyltransferase [K05948; EC 2.4.1.222]
* Lfng (103748675): LFNG O-fucosylpeptide 3-beta-N-acetylglucosaminyltransferase [K05948; EC 2.4.1.222]
* Mfng (103748612): MFNG O-fucosylpeptide 3-beta-N-acetylglucosaminyltransferase [K05948; EC 2.4.1.222]
* Maml3 (103742373): mastermind like transcriptional coactivator 3 [K06061]
* Maml2 (103748245): mastermind like transcriptional coactivator 2 [K06061]
* Maml1 (103749376): mastermind like transcriptional coactivator 1 [K06061]
* Rbpjl (103736666): recombination signal binding protein for immunoglobulin kappa J region like [K06053]
* Rbpj (103737516): recombination signal binding protein for immunoglobulin kappa J region [K06053]
* Hes1 (103738854): hes family bHLH transcription factor 1 [K06054]
* Hes6 (103733601): hes family bHLH transcription factor 6 [K09087]
* Hes7 (103752099): hes family bHLH transcription factor 7 [K09087]
* Hes2 (103725125): hes family bHLH transcription factor 2 [K09087]
* Hes3 (103725123): hes family bHLH transcription factor 3 [K09088]
* Hes5 (103749777): hes family bHLH transcription factor 5 [K06055]
* Heyl (103736697): hes related family bHLH transcription factor with YRPW motif-like [K09091]
* Hey2 (103746526): hes related family bHLH transcription factor with YRPW motif 2 [K09091]
* Hey1 (103727947): hes related family bHLH transcription factor with YRPW motif 1 [K09091]

Compounds on the reference map, across all species:
3',5'-Cyclic AMP; Prostaglandin E2; Phosphatidylinositol-3,4,5-trisphosphate

Related pathways:
* NF-kappa B signaling pathway; Cell cycle; p53 signaling pathway; mTOR signaling pathway; PI3K-Akt signaling pathway; Apoptosis; Wnt signaling pathway; Notch signaling pathway; Focal adhesion; Adherens junction; Tight junction; Antigen processing and presentation; Toll-like receptor signaling pathway; JAK-STAT signaling pathway
